Organism: Ruania alkalisoli. Proteins placed by automatic annotation (unreviewed entries).

Sub-pathway: UDP-alpha-D-glucuronate from UDP-alpha-D-glucose
Step 1 of 1: UDP-glucose 6-dehydrogenase (EC 1.1.1.22). Genes: IM660_13910 (A0A7M1SQN7)
  UDP-alpha-D-glucose + 2 NAD(+) + H2O = UDP-alpha-D-glucuronate + 2 NADH + 3 H(+) [RHEA:23596]

Pathway: UDP-alpha-D-glucuronate biosynthesis (nucleotide-sugar biosynthesis) in Ruania alkalisoli.
